Organism: Mus musculus (translated from human by orthology)

Regulation collected from pathway and interaction resources:
- Cebpa (CCAAT/enhancer-binding protein alpha) induces transcription of [this gene product] [ExTRI, NTNU.Curated, PAZAR, RegNetwork, TRED, DoRothEA confidence A; PMID 8672242]
- Rela (Transcription factor p65) represses transcription of [this gene product] [SIGNOR; PMID 19291302]
- Binding partners, no direction known: Litaf [HPRD, SPIKE; PMID 16169070]; Slc7a1 [HuRI, IntAct; PMID 32296183]; Tmem205 [HINT, HuRI, IntAct; PMID 33961781, 32296183]; Trip13 [HPRD, IntAct, SPIKE; PMID 16189514, 19060904]; Xrn2 [HPRD, SPIKE; PMID 15231747, 16189514]

Target: Comt
Identifier: O88587
Protein name: Catechol O-methyltransferase